Organism: Mycolicibacterium wolinskyi. Proteins placed by automatic annotation (unreviewed entries).

Sub-pathway: menaquinol from 1,4-dihydroxy-2-naphthoate
Step 1 of 2: 1,4-dihydroxy-2-naphthoate polyprenyltransferase (EC 2.5.1.74). Genes: menA (AFM11_12710, A0A132PMU3)
  an all-trans-polyprenyl diphosphate + 1,4-dihydroxy-2-naphthoate + H(+) = a 2-demethylmenaquinol + CO2 + diphosphate [RHEA:26478]
Step 2 of 2: demethylmenaquinone methyltransferase (EC 2.1.1.163). Genes: menG (AFM11_34080, A0A132PCT9)
  a 2-demethylmenaquinol + S-adenosyl-L-methionine = a menaquinol + S-adenosyl-L-homocysteine + H(+) [RHEA:42640]

Not placed at a step:
Member: o-succinylbenzoate synthase (EC 4.2.1.113). Genes: menC (AFM11_34140, A0A132PCW2)
  (1R,6R)-6-hydroxy-2-succinyl-cyclohexa-2,4-diene-1-carboxylate = 2-succinylbenzoate + H2O [RHEA:10196]
Member: 2-succinyl-5-enolpyruvyl-6-hydroxy-3-cyclohexene-1-carboxylic-acid synthase (EC 2.2.1.9). Genes: menD (AFM11_34115, A0A132PBU9)
  isochorismate + 2-oxoglutarate + H(+) = 5-enolpyruvoyl-6-hydroxy-2-succinyl-cyclohex-3-ene-1-carboxylate + CO2 [RHEA:25593]
Member: 1,4-dihydroxy-2-naphthoyl-CoA synthase (EC 4.1.3.36). Genes: menB (AFM11_35530, A0A132PB11)
  2-succinylbenzoyl-CoA + H(+) = 1,4-dihydroxy-2-naphthoyl-CoA + H2O [RHEA:26562]

Pathway: menaquinone biosynthesis (quinol/quinone metabolism) in Mycolicibacterium wolinskyi.
